Path2Models BMID000000141079: Phenylpropanoid biosynthesis
Organism: Methanocella paludicola (strain DSM 17711 / JCM 13418 / NBRC 101707 / SANAE)
2 reactions and 1 gene.
The model assigns no subsystems; reactions are grouped by the KEGG pathway of their KEGG reaction, so a group may be only a fragment of its pathway. Arrows are two-way because the pipeline did not curate directions.

- H2O + cis-beta-D-glucosyl-2-hydroxycinnamate <=> cis-2-coumarate + D-glucopyranose in the intracellular. beta-D-Glucosyl-2-coumarinate glucohydrolase (EC 3.2.1.21), encoded by MCP_RS06630 [MCP_1311].
- H2O + coumarin <=> H(+) + cis-2-coumarate in the intracellular. R04999, no gene assigned.